Protein biosynthesis > ribosome biogenesis > large ribosomal subunit (LSU) > LSU proteome > component RPL14
Punica granatum, MapMan bin assignment (PLAZA 5.0)

Identifier: 17.1.2.1.15
Parent bin: Protein biosynthesis > ribosome biogenesis > large ribosomal subunit (LSU) > LSU proteome

Genes assigned to this bin (2):
- PGR142G2435
- PGR031G1047
